MapMan bin: Cell cycle organisation > mitosis and meiosis > sister chromatid separation > spindle assembly checkpoint machinery > checkpoint protein (MAD2)
Species: Cucumis sativus L.
Database: MapMan bin assignment (PLAZA 5.0)
Identifier: 13.3.4.5.4
Parent bin: Cell cycle organisation > mitosis and meiosis > sister chromatid separation > spindle assembly checkpoint machinery

Genes assigned to this bin (1):
- CsaV3_5G030550
